Organism: Cucumis sativus
Source: MapMan bin assignment (MapMan store resource 536)

Subunit alpha (2):
csav3_1g046240, csav3_6g014140

Subunit beta (2):
csav3_1g041580, csav3_5g033630

MapMan bin: Photosynthesis > photophosphorylation > chlororespiration > NADH dehydrogenase-like (NDH) complex > assembly and maintenance > Cpn60 chaperonin heterodimer
Identifier: 1.1.8.1.6.2
Parent bin: Photosynthesis > photophosphorylation > chlororespiration > NADH dehydrogenase-like (NDH) complex > assembly and maintenance
Child terms with annotated genes: Photosynthesis > photophosphorylation > chlororespiration > NADH dehydrogenase-like (NDH) complex > assembly and maintenance > Cpn60 chaperonin heterodimer > subunit alpha (2); Photosynthesis > photophosphorylation > chlororespiration > NADH dehydrogenase-like (NDH) complex > assembly and maintenance > Cpn60 chaperonin heterodimer > subunit beta (2)
